A KEGG organism pathway
Organism: Drosophila sechellia (Eukaryotes > Animals > Insects > Diptera)
Derived from the reference map by orthology, which does not show that the pathway is active here.

## Interactions and regulation (reference wiring, genes placed by orthology)
rad50 binds mre11.
rad50 is linked to nbs (relation type not given).

## Genes
mtSSB (6616922): single-stranded DNA-binding protein, mitochondrial [K03111]
rad50 (6615528): DNA repair protein RAD50 [K10866; EC 3.6.-.-]
mre11 (6612143): double-strand break repair protein MRE11 [K10865]
nbs (6605091): nibrin [K10867]
tefu (6606302): serine/threonine-protein kinase ATM [K04728; EC 2.7.11.1]
mus101 (6618448): DNA topoisomerase 2-binding protein 1-A [K10728]
Sem1 (6611496): probable 26S proteasome complex subunit sem1 [K10881]
RPA1 (6607298): replication protein [K07466]
RPA2 (6618222): replication protein [K10739]
RPA3 (6619891): replication protein [K10740]
spn-A (6612812): DNA repair protein Rad51 homolog [K04482]
spn-D (6617148): DNA repair protein RAD51 homolog 3 [K10870]
Rad51D (6608315): DNA repair protein RAD51 homolog 4 [K10871]
spn-B (6606405): DNA repair protein XRCC3 [K10880]
okr (6613185): DNA repair and recombination protein RAD54-like [K10875; EC 5.6.2.-]
PolD1 (6605851): DNA polymerase delta catalytic subunit [K02327; EC 2.7.7.7]
PolD2 (6610397): DNA polymerase delta small subunit [K02328]
PolD3 (6611343): translation initiation factor IF-2 [K03504]
Blm (6606778): Bloom syndrome protein homolog [K10901; EC 5.6.2.4]
Top3beta (6612288): DNA topoisomerase 3-beta [K03165; EC 5.6.2.1]
Top3alpha (6614698): DNA topoisomerase 3-alpha [K03165; EC 5.6.2.1]
mus81 (6615924): crossover junction endonuclease MUS81 [K08991; EC 3.1.22.-]

Name of this pathway: Homologous recombination - Drosophila sechellia
KEGG pathway dse03440
Class: Genetic Information Processing > Replication and repair

Homologous recombination (HR) is essential for the accurate repair of DNA double-strand breaks (DSBs), potentially lethal lesions. HR takes place in the late S-G2 phase of the cell cycle and involves the generation of a single-stranded region of DNA, followed by strand invasion, formation of a Holliday junction, DNA synthesis using the intact strand as a template, branch migration and resolution. It is investigated that RecA/Rad51 family proteins play a central role. The breast cancer susceptibility protein Brca2 and the RecQ helicase BLM (Bloom syndrome mutated) are tumor suppressors that maintain genome integrity, at least in part, through HR.
